Organism: Cylindrospermopsis curvispora GIHE-G1. Proteins placed by automatic annotation (unreviewed entries).

Sub-pathway: protoheme from protoporphyrin-IX
Step 1 of 1: protoporphyrin ferrochelatase (EC 4.98.1.1); coproporphyrin ferrochelatase (EC 4.99.1.9). Genes: hemH (IAR63_15855, A0A7H0EZS4)
  heme b + 2 H(+) = protoporphyrin IX + Fe(2+) [RHEA:22584]
  Fe-coproporphyrin III + 2 H(+) = coproporphyrin III + Fe(2+) [RHEA:49572]

Not placed at a step:
Member: coproporphyrin ferrochelatase (EC 4.99.1.9). Genes: IAR63_01325 (A0A7H0F181)
  Fe-coproporphyrin III + 2 H(+) = coproporphyrin III + Fe(2+) [RHEA:49572]

Pathway: protoheme biosynthesis (porphyrin-containing compound metabolism) in Cylindrospermopsis curvispora GIHE-G1.
